# Glycerolipid metabolism - Lacticaseibacillus rhamnosus GG
KEGG pathway lrh00561
Organism: Lacticaseibacillus rhamnosus GG (Prokaryotes > Bacteria > Bacilli > Lacticaseibacillus)
Projected from a reference pathway through KEGG orthologs, so not all of it need apply to this organism.
Class: Metabolism > Lipid metabolism

[Reactions]
* 1-Acyl-sn-glycerol 3-phosphate => Phosphatidate. Phosphatidate + CoA <=> 1-Acyl-sn-glycerol 3-phosphate + Acyl-CoA (R02241, EC 2.3.1.51). Catalysed by 1-acyl-sn-glycerol-3-phosphate acyltransferase: plsC (LGG_01631).
* Glycerol => sn-Glycerol 3-phosphate. ATP + Glycerol <=> ADP + sn-Glycerol 3-phosphate (R00847, EC 2.7.1.30). Catalysed by glycerol kinase: glpK (LGG_00644), glpK (LGG_02650).
* Acyl phosphate + sn-Glycerol 3-phosphate => 1-Acyl-sn-glycerol 3-phosphate. Acyl phosphate + sn-Glycerol 3-phosphate <=> 1-Acyl-sn-glycerol 3-phosphate + Orthophosphate (R12241, EC 2.3.1.275). Catalysed by acyl phosphate:glycerol-3-phosphate acyltransferase: yneS (LGG_01418).
* 1,2-Diacyl-sn-glycerol => Phosphatidate. ATP + 1,2-Diacyl-sn-glycerol <=> ADP + Phosphatidate (R02240, EC 2.7.1.107). Catalysed by diacylglycerol kinase (ATP): yerQ (LGG_01021).
* Diglucosyldiacylglycerol => Glycerophosphoglycoglycerolipid. Phosphatidylglycerol + Diglucosyldiacylglycerol <=> 1,2-Diacyl-sn-glycerol + Glycerophosphoglycoglycerolipid (R05081, EC 2.7.8.20). Catalysed by lipoteichoic acid synthase: ltaS (LGG_00830), ltaS (LGG_01082).
* Digalactosyl-diacylglycerol => 1,2-Diacyl-3-beta-D-galactosyl-sn-glycerol. Digalactosyl-diacylglycerol + H2O <=> 1,2-Diacyl-3-beta-D-galactosyl-sn-glycerol + D-Galactose (R04470, EC 3.2.1.22). Catalysed by alpha-galactosidase: galA (LGG_01001), melA (LGG_02079).
* 1,2-Diacyl-sn-glycerol => 1,2-Diacyl-3-alpha-D-glucosyl-sn-glycerol. UDP-glucose + 1,2-Diacyl-sn-glycerol <=> UDP + 1,2-Diacyl-3-alpha-D-glucosyl-sn-glycerol (R10850, EC 2.4.1.337). Catalysed by 1,2-diacylglycerol 3-alpha-glucosyltransferase: rfaG (LGG_00825).
* alpha-Kojibiosyldiacylglycerol => Glycerophosphoglycoglycerolipid. Phosphatidylglycerol + alpha-Kojibiosyldiacylglycerol <=> 1,2-Diacyl-sn-glycerol + Glycerophosphoglycoglycerolipid (R10849, EC 2.7.8.20). Catalysed by lipoteichoic acid synthase: ltaS.
* Glycerone => Glycerone phosphate. Phosphoenolpyruvate + Glycerone <=> Pyruvate + Glycerone phosphate (R01012, EC 2.7.1.121). Catalysed by phosphoenolpyruvate---glycerone phosphotransferase subunit DhaK: dhaK (LGG_00509); phosphoenolpyruvate---glycerone phosphotransferase subunit DhaL: dhaL (LGG_00508); phosphoenolpyruvate---glycerone phosphotransferase subunit DhaM: LGG_00506.
* Acyl-[acyl-carrier protein] => Acyl phosphate. Acyl-[acyl-carrier protein] + Orthophosphate <=> Acyl phosphate + Acyl-carrier protein (R12240, EC 2.3.1.274). Catalysed by phosphate acyltransferase: plsX (LGG_01659).
